Ribosome 30S subunit in Sodalis glossinidius morsitans

Genome GCF_000010085.1 (Gammaproteobacteria); 20 of 21 orthologous groups present.

- RpsA, Ribosomal protein S1 (COG0539): SGP1_RS08485 (WP_011410854.1, 558 aa)
- RpsB, Ribosomal protein S2 (COG0052): SGP1_RS17840 (WP_011411674.1, 241 aa)
- RpsC, Ribosomal protein S3 (COG0092): SGP1_RS20810 (WP_011412082.1, 232 aa)
- RpsD, Ribosomal protein S4 or related protein (COG0522): SGP1_RS20725 (WP_011412065.1, 206 aa)
- RpsE, Ribosomal protein S5 (COG0098): SGP1_RS20755 (WP_011412071.1, 166 aa)
- RpsF, Ribosomal protein S6 (COG0360): SGP1_RS03335 (WP_011410208.1, 131 aa)
- RpsG, Ribosomal protein S7 (COG0049): SGP1_RS20880 (WP_011412093.1, 156 aa)
- RpsH, Ribosomal protein S8 (COG0096): SGP1_RS20770 (WP_011412074.1, 130 aa)
- RpsI, Ribosomal protein S9 (COG0103): SGP1_RS02000 (WP_011410081.1, 130 aa)
- RpsJ, Ribosomal protein S10 (COG0051): SGP1_RS20845 (WP_009639175.1, 103 aa)
- RpsK, Ribosomal protein S11 (COG0100): SGP1_RS20730 (WP_011412066.1, 129 aa)
- RpsL, Ribosomal protein S12 (COG0048): SGP1_RS20885 (WP_011412094.1, 124 aa)
- RpsM, Ribosomal protein S13 (COG0099): SGP1_RS20735 (WP_011412067.1, 118 aa)
- RpsN, Ribosomal protein S14 (COG0199): SGP1_RS20775 (WP_011412075.1, 101 aa)
- RpsO, Ribosomal protein S15P/S13E (COG0184): SGP1_RS03565 (WP_011410243.1, 89 aa)
- RpsP, Ribosomal protein S16 (COG0228): SGP1_RS04815 (WP_011410519.1, 82 aa)
- RpsQ, Ribosomal protein S17 (COG0186): SGP1_RS20795 (WP_011412079.1, 84 aa)
- RpsR, Ribosomal protein S18 (COG0238): SGP1_RS03345 (WP_011410210.1, 75 aa)
- RpsS, Ribosomal protein S19 (COG0185): SGP1_RS20820 (WP_011412084.1, 92 aa)
- RpsT, Ribosomal protein S20 (COG0268): SGP1_RS03810 (WP_011410275.1, 87 aa)
Not found in this genome: RpsU (COG0828)
